Organism: Virgibacillus necropolis. Proteins placed by automatic annotation (unreviewed entries).

Sub-pathway: AMP from IMP
Step 1 of 2: adenylosuccinate synthase (EC 6.3.4.4). Genes: purA (CFK40_01790, A0A221M864)
  IMP + L-aspartate + GTP = N(6)-(1,2-dicarboxyethyl)-AMP + GDP + phosphate + 2 H(+) [RHEA:15753]
Step 2 of 2: adenylosuccinate lyase (EC 4.3.2.2). Genes: CFK40_19325 (A0A221MHA1)
  N(6)-(1,2-dicarboxyethyl)-AMP = fumarate + AMP [RHEA:16853]
  (2S)-2-[5-amino-1-(5-phospho-beta-D-ribosyl)imidazole-4-carboxamido]succinate = 5-amino-1-(5-phospho-beta-D-ribosyl)imidazole-4-carboxamide + fumarate [RHEA:23920]

Pathway: AMP biosynthesis via de novo pathway (purine metabolism) in Virgibacillus necropolis.
